# Benzoate degradation - Pseudolactococcus raffinolactis
KEGG pathway lrn00362
Organism: Pseudolactococcus raffinolactis (Prokaryotes > Bacteria > Bacilli > Pseudolactococcus)
Genes are placed on KEGG's reference pathway by orthology. The organism may not use every step.
Class: Metabolism > Xenobiotics biodegradation and metabolism

Reactions
- Catechol => 2-Hydroxymuconate semialdehyde. Catechol + Oxygen <=> 2-Hydroxymuconate semialdehyde (R00816, EC 1.13.11.2). Catalysed by catechol 2,3-dioxygenase: CMV25_07305.
- 2-Hydroxymuconate <=> gamma-Oxalocrotonate (R03966, EC 5.3.2.6). Catalysed by 4-oxalocrotonate tautomerase: CMV25_02185.
- 3-Sulfocatechol => 2-Hydroxymuconate. 3-Sulfocatechol + Oxygen + H2O <=> 2-Hydroxymuconate + Sulfite (R07795, EC 1.13.11.2). Catalysed by catechol 2,3-dioxygenase: CMV25_07305.
